dTMP de novo biosynthesis (mitochondrial)

Organism: Camptotheca acuminata
Source: CacuminataCyc enzyme list, placed on PMN pathways by enzyme name (computationally predicted pathway/genome database)

Identifier: PWY66-385
Pathway class: Nucleoside and Nucleotide Biosynthesis
Evidence in the reference record: computational

Steps:
1. a 7,8-dihydrofolate + NADPH + H+ => a tetrahydrofolate + NADP+ (EC 1.5.1.3; DIHYDROFOLATEREDUCT-RXN)
   enzyme: dihydrofolate reductase, encoded by CACGENE08304, CACGENE08305, CACGENE12676, CACGENE21287, CACGENE21869, CACGENE22055
   follows step 3
2. L-serine + a tetrahydrofolate <=> glycine + a 5,10-methylenetetrahydrofolate + H2O (EC 2.1.2.1; GLYOHMETRANS-RXN)
   enzyme: 5,10-methylenetetrahydrofolate:glycine hydroxymethyltransferase, encoded by CACGENE07816, CACGENE10433, CACGENE12024, CACGENE13396, CACGENE00827, CACGENE00828, CACGENE01400, CACGENE02673, CACGENE23434, CACGENE04360, CACGENE25317
3. a 5,10-methylenetetrahydrofolate + dUMP => dTMP + a 7,8-dihydrofolate (EC 2.1.1.45; THYMIDYLATESYN-RXN)
   enzyme: thymidylate synthase, encoded by CACGENE08304, CACGENE08305, CACGENE21287, CACGENE22055

Genes (17): CACGENE08304, CACGENE08305, CACGENE12676, CACGENE21287, CACGENE21869, CACGENE22055, CACGENE07816, CACGENE10433, CACGENE12024, CACGENE13396, CACGENE00827, CACGENE00828, CACGENE01400, CACGENE02673, CACGENE23434, CACGENE04360, CACGENE25317
